Organism: Arabidopsis thaliana
Source: MapMan bin assignment (PLAZA 5.0)

Genes assigned to this bin (1):
- PEX12 (peroxin-12)

MapMan bin: Protein translocation > peroxisome > importomer translocation system > receptor monoubiquitination system > ubiquitin ligase component Pex12
Identifier: 23.4.1.3.2
Parent bin: Protein translocation > peroxisome > importomer translocation system > receptor monoubiquitination system
